Formation of RNA Pol II elongation complex

Organism: Rattus norvegicus
Source: Reactome R-RNO-112382; GO: transcription elongation by RNA polymerase II (GO:0006368)

Inferred computationally, by protein orthology, from the curated human pathway; names of forms and residue numbers follow that pathway's proteins.

Part of: RNA Polymerase II Transcription Elongation

PMID: 12676794

Steps in order:

Reaction 1: Hyperphosphorylation (Ser2) of RNA Pol II CTD by P-TEFb complex
Equation: MLLT3 + AFF4 + 11 ATP + MLLT1 + P-TEFb complex + DSIF:NELF:early elongation complex + EAF1 + ELL + EAF2 → Early elongation complex with hyperphosphorylated Pol II CTD + Cap Binding Complex (CBC) + 11 ADP
Location: nucleoplasm
Enzyme or catalyst: P-TEFb complex, protein serine/threonine kinase activity (active unit: CDK9) (EC 2.7.11.-)
Where:
  P-TEFb complex = complex of CDK9, CCNT1,CCNT2,CCNK
  CCNT1,CCNT2,CCNK = any of CCNK, A0A0G2JXM2, CCNT2
  DSIF:NELF:early elongation complex = complex of NELF complex, RNA Pol II (hypophosphorylated) complex bound to DSIF protein
  NELF complex = complex of NELFA, NELFCD, NELFE, NELFB
  RNA Pol II (hypophosphorylated) complex bound to DSIF protein = complex of RNA Pol II (hypophosphorylated):capped pre-mRNA complex, DSIF complex
  RNA Pol II (hypophosphorylated):capped pre-mRNA complex = complex of CTDP1, capped pre-mRNA, Cap Binding Complex (CBC), RNA Polymerase II holoenzyme complex (hypophosphorylated):TFIIF complex
  Cap Binding Complex (CBC) = complex of NCBP1, NCBP2
  RNA Polymerase II holoenzyme complex (hypophosphorylated):TFIIF complex = complex of POLR2E, phospho-Polr2a {O-phospho-L-serine at 1843, O-phospho-L-serine at 1850, O-phospho-L-serine at 1857, O-phospho-L-serine at 1864, O-phospho-L-serine at 1871, O-phospho-L-serine at 1878, O-phospho-L-serine at 1892, O-phospho-L-serine at 1899, O-phospho-L-serine at 1906, O-phospho-L-serine at 1913, O-phospho-L-serine at 1920, O-phospho-L-serine at 1927, O-phospho-L-serine at 1934}, POLR2B, POLR2I, M0RBH0, POLR2J, POLR2H, Ghost homologue of POLR2K, POLR2C, A0A8I6A2X2, TFIIF, POLR2G, POLR2F
  TFIIF = complex of GTF2F1, GTF2F2
  DSIF complex = complex of p-SUPT5H homologue A0A8I5ZQE4, Supt4h1
  p-SUPT5H homologue A0A8I5ZQE4: with phosphorylated residue
  Early elongation complex with hyperphosphorylated Pol II CTD = complex of NELF complex, MLLT3, AFF4, CTDP1, MLLT1, template:capped transcript hybrid, P-TEFb complex, EAF1, ELL, DSIF complex, EAF2, RNA Polymerase II holoenzyme complex (hyperphosphorylated):TFIIF complex
  RNA Polymerase II holoenzyme complex (hyperphosphorylated):TFIIF complex = complex of RNA Polymerase II holoenzyme complex (hyperphosphorylated), TFIIF
  RNA Polymerase II holoenzyme complex (hyperphosphorylated) = complex of Ghost homologue of POLR2K, POLR2E, POLR2B, POLR2C, POLR2I, A0A8I6A2X2, M0RBH0, POLR2J, POLR2G, POLR2H, POLR2F, phospho-Polr2a {O-phospho-L-serine at 1843, O-phospho-L-serine at 1847, O-phospho-L-serine at 1850, O-phospho-L-serine at 1857, O-phospho-L-serine at 1861, O-phospho-L-serine at 1864, O-phospho-L-serine at 1868, O-phospho-L-serine at 1871, O-phospho-L-serine at 1875, O-phospho-L-serine at 1878, O-phospho-L-serine at 1882, O-phospho-L-serine at 1889, O-phospho-L-serine at 1892, O-phospho-L-serine at 1896, O-phospho-L-serine at 1899, O-phospho-L-serine at 1906, O-phospho-L-serine at 1910, O-phospho-L-serine at 1913, O-phospho-L-serine at 1917, O-phospho-L-serine at 1920, O-phospho-L-serine at 1924, O-phospho-L-serine at 1927, O-phospho-L-serine at 1931, O-phospho-L-serine at 1934}
PMID: 20159561, 10733565, 9857195
Follows, from another pathway: Formation of P-TEFb complex (in RNA Polymerase II Pre-transcription Events); Formation of DSIF:NELF:early elongation complex (in Formation of the Early Elongation Complex)
Followed by: step 2

Reaction 2: Recruitment of elongation factors to form elongation complex
Equation: Early elongation complex with hyperphosphorylated Pol II CTD + TCEA1 + FACT complex + Elongin Complex + SUPT6H + PAF1C + TFIIH + IWS1 → Elongation complex
Location: nucleoplasm
Where:
  FACT complex = complex of A0A8I5ZJ57, SSRP1
  Elongin Complex = complex of Elongin B:C complex, Elongin A
  Elongin B:C complex = complex of Eloc, Elob
  Elongin A = any of Eloa(1-772), Homologues of TCEB3B
  Homologues of TCEB3B = any of A0A8I5ZYM1, A0A8I6A3I1, A0A8I6ADU6, Eloa2l (Eloa2l1), A0A8I6AL34, Eloa2l, Eloa(1-753)
  PAF1C = complex of CDC73, Skic8, LEO1, PAF1, CTR9, Ghost homologue of RTF1
  TFIIH = complex of CAK, GTF2H3, Ghost homologue of GTF2H4, ERCC3, GTF2H5, ERCC2, GTF2H1, GTF2H2
  CAK = complex of MNAT1, CDK7, CCNH
  Elongation complex = complex of Early elongation complex with hyperphosphorylated Pol II CTD, TCEA1, FACT complex, Elongin Complex, SUPT6H, PAF1C, TFIIH, IWS1
PMID: 26659056, 19952111, 17234882, 12676794
Follows, from another pathway: Formation of FACT complex (in RNA Polymerase II Pre-transcription Events); Formation of Elongin complex (in RNA Polymerase II Pre-transcription Events)
Leads on, in another pathway, to: Addition of nucleotides leads to transcript elongation (in RNA Polymerase II Transcription Elongation)

Participating genes (60): A0A0G2JXM2, A0A8I5ZJ57, A0A8I5ZQE4, A0A8I5ZYM1, A0A8I6A2X2, A0A8I6A3I1, A0A8I6ADU6, A0A8I6AL34, Aff4, Ccnh, Ccnk, Ccnt2, Cdc73, Cdk7, Cdk9, Ctdp1, Ctr9, Eaf1, Eaf2, Ell, Eloa, Eloa2l, Eloa2l1, Elob, Eloc, Ercc2, Ercc3, Gtf2f1, Gtf2f2, Gtf2h1, Gtf2h2, Gtf2h3, Gtf2h5, Iws1, Leo1, M0RBH0, Mllt1, Mllt3, Mnat1, Ncbp1, Ncbp2, Nelfa, Nelfb, Nelfcd, Nelfe, Paf1, Polr2a, Polr2b, Polr2c, Polr2e, Polr2f, Polr2g, Polr2h, Polr2i, Polr2j, Skic8, Ssrp1, Supt4h1, Supt6h, Tcea1